# Protein modification > phosphorylation > protein aspartate phosphatase superfamily > FCP phosphatase families > subcluster D phosphatase

Organism: Punica granatum
Source: MapMan bin assignment (PLAZA 5.0)

Genes assigned to this bin (1):
- PGR031G1412

Identifier: 18.4.26.1.2
Parent bin: Protein modification > phosphorylation > protein aspartate phosphatase superfamily > FCP phosphatase families
